Organism: Calamus simplicifolius
Source: MapMan bin assignment (PLAZA 5.0)

Genes assigned to this bin (2):
- CALSI_Maker00021907
- CALSI_Maker00045863

MapMan bin: Amino acid metabolism > biosynthesis > pyruvate family > pyruvate-derived amino acids > ketol-acid reductoisomerase
Identifier: 4.1.3.2.2
Parent bin: Amino acid metabolism > biosynthesis > pyruvate family > pyruvate-derived amino acids
